Aminoacyl-tRNA synthetases in Sneathiella aquimaris 216LB-ZA1-12

Genome GCF_026409565.1 (Alphaproteobacteria); 22 of 26 orthologous groups present.

- AlaS, Alanyl-tRNA synthetase (COG0013; EC 6.1.1.7): OIR97_RS12035 (WP_169545955.1, 882 aa)
  tRNA(Ala) + L-alanine + ATP = L-alanyl-tRNA(Ala) + AMP + diphosphate
- ArgS, Arginyl-tRNA synthetase (COG0018; EC 6.1.1.19): OIR97_RS07990 (WP_169545070.1, 347 aa), OIR97_RS17000 (WP_219821582.1, 589 aa)
  tRNA(Arg) + L-arginine + ATP = L-arginyl-tRNA(Arg) + AMP + diphosphate
- AspS, Aspartyl-tRNA synthetase (COG0173; EC 6.1.1.12): OIR97_RS09820 (WP_169545462.1, 594 aa)
  tRNA(Asp) + L-aspartate + ATP = L-aspartyl-tRNA(Asp) + AMP + diphosphate
- CysS, Cysteinyl-tRNA synthetase (COG0215; EC 6.1.1.16): OIR97_RS09725 (WP_169545445.1, 465 aa)
  tRNA(Cys) + L-cysteine + ATP = L-cysteinyl-tRNA(Cys) + AMP + diphosphate
- GatA, Asp-tRNAAsn/Glu-tRNAGln amidotransferase A subunit or related amidase (COG0154; EC 6.3.5.7): OIR97_RS01010 (WP_169543884.1, 455 aa), OIR97_RS03960 (WP_169546451.1, 471 aa), OIR97_RS06825 (WP_169544832.1, 492 aa), OIR97_RS10765 (WP_169545629.1, 471 aa), OIR97_RS14705 (WP_169542998.1, 494 aa), OIR97_RS15925 (WP_169543212.1, 471 aa), OIR97_RS17585 (WP_219821589.1, 466 aa)
  L-glutamyl-tRNA(Gln) + L-glutamine + ATP + H2O = L-glutaminyl-tRNA(Gln) + L-glutamate + ADP + phosphate + H(+)
- GatB, Asp-tRNAAsn/Glu-tRNAGln amidotransferase B subunit (COG0064): OIR97_RS06830 (WP_169544833.1, 484 aa)
- GatC, Asp-tRNAAsn/Glu-tRNAGln amidotransferase C subunit (COG0721): OIR97_RS06820 (WP_169544831.1, 95 aa)
- GlyS, Glycyl-tRNA synthetase beta subunit (COG0751; EC 6.1.1.14): OIR97_RS06000 (WP_169544679.1, 685 aa)
  tRNA(Gly) + glycine + ATP = glycyl-tRNA(Gly) + AMP + diphosphate
- GlyQ, Glycyl-tRNA synthetase alpha subunit (COG0752; EC 6.1.1.14): OIR97_RS05995 (WP_169544678.1, 295 aa)
  tRNA(Gly) + glycine + ATP = glycyl-tRNA(Gly) + AMP + diphosphate
- HisS, Histidyl-tRNA synthetase (COG0124; EC 6.1.1.21): OIR97_RS03740 (WP_169546337.1, 414 aa)
  tRNA(His) + L-histidine + ATP = L-histidyl-tRNA(His) + AMP + diphosphate + H(+)
- IleS, Isoleucyl-tRNA synthetase (COG0060; EC 6.1.1.5): OIR97_RS05095 (WP_169544512.1, 935 aa)
  tRNA(Ile) + L-isoleucine + ATP = L-isoleucyl-tRNA(Ile) + AMP + diphosphate
- LeuS, Leucyl-tRNA synthetase (COG0495; EC 6.1.1.4): OIR97_RS00285 (WP_169543763.1, 854 aa)
  tRNA(Leu) + L-leucine + ATP = L-leucyl-tRNA(Leu) + AMP + diphosphate
- LysS, Lysyl-tRNA synthetase (class I) (COG1384; EC 6.1.1.6): OIR97_RS03395 (WP_169546269.1, 529 aa)
  tRNA(Lys) + L-lysine + ATP = L-lysyl-tRNA(Lys) + AMP + diphosphate
- MetG, Methionyl-tRNA synthetase (COG0143; EC 6.1.1.10): OIR97_RS12730 (WP_169546086.1, 565 aa)
  tRNA(Met) + L-methionine + ATP = L-methionyl-tRNA(Met) + AMP + diphosphate
- PheS, Phenylalanyl-tRNA synthetase alpha subunit (COG0016; EC 6.1.1.20): OIR97_RS16910 (WP_169543389.1, 358 aa)
  tRNA(Phe) + L-phenylalanine + ATP = L-phenylalanyl-tRNA(Phe) + AMP + diphosphate + H(+)
- PheT, Phenylalanyl-tRNA synthetase beta subunit (COG0072; EC 6.1.1.20): OIR97_RS16905 (WP_169543388.1, 801 aa)
  tRNA(Phe) + L-phenylalanine + ATP = L-phenylalanyl-tRNA(Phe) + AMP + diphosphate + H(+)
- ProS, Prolyl-tRNA synthetase (COG0442; EC 6.1.1.15): OIR97_RS10590 (WP_169545599.1, 437 aa)
  tRNA(Pro) + L-proline + ATP = L-prolyl-tRNA(Pro) + AMP + diphosphate
- SerS, Seryl-tRNA synthetase (COG0172; EC 6.1.1.11): OIR97_RS08050 (WP_169545092.1, 422 aa)
  (1) tRNA(Ser) + L-serine + ATP = L-seryl-tRNA(Ser) + AMP + diphosphate + H(+). (2) tRNA(Sec) + L-serine + ATP = L-seryl-tRNA(Sec) + AMP + diphosphate + H(+)
- TrpS, Tryptophanyl-tRNA synthetase (COG0180; EC 6.1.1.2): OIR97_RS17795 (WP_169543544.1, 332 aa)
  tRNA(Trp) + L-tryptophan + ATP = L-tryptophyl-tRNA(Trp) + AMP + diphosphate + H(+)
- TyrS, Tyrosyl-tRNA synthetase (COG0162; EC 6.1.1.1): OIR97_RS07605 (WP_169544970.1, 417 aa)
  tRNA(Tyr) + L-tyrosine + ATP = L-tyrosyl-tRNA(Tyr) + AMP + diphosphate + H(+)
- ThrS, Threonyl-tRNA synthetase (COG0441; EC 6.1.1.3): OIR97_RS16940 (WP_169543394.1, 646 aa)
  tRNA(Thr) + L-threonine + ATP = L-threonyl-tRNA(Thr) + AMP + diphosphate + H(+)
- ValS, Valyl-tRNA synthetase (COG0525; EC 6.1.1.9): OIR97_RS07915 (WP_169545041.1, 887 aa)
  tRNA(Val) + L-valine + ATP = L-valyl-tRNA(Val) + AMP + diphosphate
Not found in this genome: AsnS (COG0017), GRS1 (COG0423), LysU (COG1190), SepRS (COG2024)
